Pathway: Oxidative phosphorylation - Bacteroides stercoris
KEGG pathway bste00190
Organism: Bacteroides stercoris (Prokaryotes > Bacteria > Bacteroidota > Bacteroides)
Projected from a reference pathway through KEGG orthologs, so not all of it need apply to this organism.
Class: Metabolism > Energy metabolism

Reactions
  Succinate + Quinone => Fumarate + Hydroquinone. Quinone + Succinate <=> Hydroquinone + Fumarate (R02164, EC 1.3.5.1). Catalysed by succinate dehydrogenase flavoprotein subunit: K6V31_10380; succinate dehydrogenase iron-sulfur subunit: K6V31_10385; succinate dehydrogenase cytochrome b subunit: K6V31_10375.
  Ubiquinone + NADH + H+ => Ubiquinol + NAD+. Ubiquinone + NADH + H+ + 4 H+ <=> Ubiquinol + NAD+ + 4 H+ (R11945, EC 7.1.1.2). Catalysed by NADH-quinone oxidoreductase subunit H: nuoH (K6V31_08100); NADH-quinone oxidoreductase subunit I: K6V31_08105; NADH-quinone oxidoreductase subunit J: K6V31_08110; NADH-quinone oxidoreductase subunit K: nuoK (K6V31_08115); NADH-quinone oxidoreductase subunit L: nuoL (K6V31_08120); NADH-quinone oxidoreductase subunit M: K6V31_08125; NADH-quinone oxidoreductase subunit N: K6V31_08130.

Other genes on the map
  K6V31_08085: NADH-quinone oxidoreductase subunit
  K6V31_08090: NADH-quinone oxidoreductase subunit
  K6V31_08095: NADH-quinone oxidoreductase subunit
  K6V31_00985: cytochrome ubiquinol oxidase subunit I [K00425; EC 7.1.1.7]
  K6V31_00990: cytochrome d ubiquinol oxidase subunit II [K00426; EC 7.1.1.7]
  atpA (K6V31_02275): F0F1 ATP synthase subunit alpha [K02111; EC 7.1.2.2, 7.2.2.1]
  atpD (K6V31_02240): F0F1 ATP synthase subunit beta [K02112; EC 7.1.2.2, 7.2.2.1]
  K6V31_02280: F0F1 ATP synthase subunit gamma [K02115]
  K6V31_02270: F0F1 ATP synthase subunit delta [K02113]
  atpC (K6V31_02245): ATP synthase F1 subunit epsilon [K02114]
  atpB (K6V31_02255): F0F1 ATP synthase subunit [K02108]
  atpF (K6V31_02265): F0F1 ATP synthase subunit [K02109]
  atpE (K6V31_02260): ATP synthase F0 subunit [K02110]

Modules complete in this genome
  F-type ATPase, prokaryotes and chloroplasts (M00157)
